One subsystem of EMBL GEMs Melioribacter roseus P3M 2, a genome-scale metabolic model of Melioribacter roseus P3M 2: 4 reactions and 4 genes.
The model file names no subsystems; reactions are grouped by the subsystem or pathway that their identifiers have in BiGG, VMH, KEGG or MetaCyc, so a group may be only a fragment of its pathway.

reaction | equation | compartment | EC | gene rule | PMID
2-oxoglutarate synthase (rev) | 2-Oxoglutarate + CoA + H+ + Oxidized ferredoxin → CO2 + Succinyl-CoA + Reduced ferredoxin | cytosol | 1.2.7.3 | - | -
Pyruvate carboxylase | ATP + Bicarbonate + Pyruvate → ADP + H+ + Oxaloacetate + Phosphate | cytosol | 6.4.1.1 | WP_014857224.1 or WP_014857225.1 or WP_014857401.1 or WP_014857402.1 | -
Pyruvate dehydrogenase (dihydrolipoamide dehydrogenase) reversible | NAD+ + Dihydrolipoamide → H+ + NADH + Lipoamide | cytosol | 1.8.1.4 | - | -
Oxoglutarate dehydrogenase (lipoamide) | 2-Oxoglutarate + H+ + Lipoamide ⇌ CO2 + S Succinyldihydrolipoamide | cytosol | 1.2.4.2 | - | -

Genes: WP_014857224.1, WP_014857225.1, WP_014857401.1, WP_014857402.1

Subsystem: TCA cycle